EMBL GEMs Flavobacterium rivuli WB 3 3 2 DSM 21788: Glycerophospholipid metabolism
Organism: Flavobacterium rivuli WB 3 3 2 DSM 21788
94 reactions and 10 genes.
The model file names no subsystems; reactions are grouped by the subsystem or pathway that their identifiers have in BiGG, VMH, KEGG or MetaCyc, so a group may be only a fragment of its pathway.

- 2-Acyl-sn-glycero-3-phosphoethanolamine (n-C14:1) + ATP + Tetradecenoate (n-C14:1) => AMP + Phosphatidylethanolamine (ditetradec-7-enoyl, n-C14:1) + Diphosphate in the cytosol. 2-acyl-glycerophospho-ethanolamine acyltransferase (n-C14:1), no gene assigned.
- 2-Acyl-sn-glycero-3-phosphoglycerol (n-C12:0) + ATP + Dodecanoate (n-C12:0) => AMP + Phosphatidylglycerol (didodecanoyl, n-C12:0) + Diphosphate in the cytosol. 2-acyl-glycerophospho-glycerol acyltransferase (n-C12:0), no gene assigned.
- 2-Acyl-sn-glycero-3-phosphoglycerol (n-C14:0) + ATP + Tetradecanoate (n-C14:0) => AMP + Phosphatidylglycerol (ditetradecanoyl, n-C14:0) + Diphosphate in the cytosol. 2-acyl-glycerophospho-glycerol acyltransferase (n-C14:0), no gene assigned.
- 2-Acyl-sn-glycero-3-phosphoglycerol (n-C14:1) + ATP + Tetradecenoate (n-C14:1) => AMP + Phosphatidylglycerol (ditetradec-7-enoyl, n-C14:1) + Diphosphate in the cytosol. 2-acyl-glycerophospho-glycerol acyltransferase (n-C14:1), no gene assigned.
- 2-Acyl-sn-glycero-3-phosphoglycerol (n-C16:0) + ATP + Hexadecanoate (n-C16:0) => AMP + Phosphatidylglycerol (dihexadecanoyl, n-C16:0) + Diphosphate in the cytosol. 2-acyl-glycerophospho-glycerol acyltransferase (n-C16:0), no gene assigned.
- 2-Acyl-sn-glycero-3-phosphoglycerol (n-C16:1) + ATP + Hexadecenoate (n-C16:1) => AMP + Phosphatidylglycerol (dihexadec-9-enoyl, n-C16:1) + Diphosphate in the cytosol. 2-acyl-glycerophospho-glycerol acyltransferase (n-C16:1), no gene assigned.
- 2-Acyl-sn-glycero-3-phosphoglycerol (n-C18:0) + ATP + Octadecanoate (n-C18:0) => AMP + Phosphatidylglycerol (dioctadecanoyl, n-C18:0) + Diphosphate in the cytosol. 2-acyl-glycerophospho-glycerol acyltransferase (n-C18:0), no gene assigned.
- Glycerophosphoglycerol + H2O => Glycerol + Glycerol 3-phosphate + H+ in the cytosol. Glycerophosphodiester phosphodiesterase (Glycerophosphoglycerol) (EC 3.1.4.46), encoded by WP_020213304.1.
- Dodecanoyl-ACP (n-C12:0ACP) + Glycerol 3-phosphate => 1-dodecanoyl-sn-glycerol 3-phosphate + Acyl carrier protein in the cytosol. Glycerol-3-phosphate acyltransferase (C12:0) (EC 2.3.1.15), no gene assigned.
- 1-dodecanoyl-sn-glycerol 3-phosphate + Dodecanoyl-ACP (n-C12:0ACP) => Acyl carrier protein + 1,2-didodecanoyl-sn-glycerol 3-phosphate in the cytosol. 1-tetradecanoyl-sn-glycerol 3-phosphate O-acyltransferase (n-C12:0) (EC 2.3.1.51), encoded by WP_020213926.1.
- CTP + H+ + 1,2-didodecanoyl-sn-glycerol 3-phosphate => CDP-1,2-didodecanoylglycerol + Diphosphate in the cytosol. CDP-diacylglycerol synthetase (n-C12:0) (EC 2.7.7.41), encoded by WP_020214187.1 or WP_081621327.1.
- CDP-1,2-didodecanoylglycerol + L-Serine => CMP + H+ + Phosphatidylserine (didodecanoyl, n-C12:0) in the cytosol. Phosphatidylserine syntase (n-C12:0) (EC 2.7.8.8), encoded by WP_020213551.1.
- H+ + Phosphatidylserine (didodecanoyl, n-C12:0) => CO2 + Phosphatidylethanolamine (didodecanoyl, n-C12:0) in the cytosol. Phosphatidylserine decarboxylase (n-C12:0) (EC 4.1.1.65), encoded by WP_020214188.1.
- H2O + 1,2-didodecanoyl-sn-glycerol 3-phosphate => 1,2-Diacyl-sn-glycerol (didodecanoyl, n-C12:0) + Phosphate in the cytosol. Phosphatidate phosphatase (n-C12:0), no gene assigned.
- 1,2-Diacyl-sn-glycerol (didodecanoyl, n-C12:0) + ATP => ADP + H+ + 1,2-didodecanoyl-sn-glycerol 3-phosphate in the cytosol. Diacylglycerol kinase (n-C12:0), encoded by WP_020211482.1.
- Glycerol 3-phosphate + Myristoyl-ACP (n-C14:0ACP) => 1-tetradecanoyl-sn-glycerol 3-phosphate + Acyl carrier protein in the cytosol. Glycerol-3-phosphate acyltransferase (C14:0) (EC 2.3.1.15), no gene assigned.
- 1-tetradecanoyl-sn-glycerol 3-phosphate + Myristoyl-ACP (n-C14:0ACP) => Acyl carrier protein + 1,2-ditetradecanoyl-sn-glycerol 3-phosphate in the cytosol. 1-tetradecanoyl-sn-glycerol 3-phosphate O-acyltransferase (n-C14:0) (EC 2.3.1.51), encoded by WP_020213926.1.
- CTP + H+ + 1,2-ditetradecanoyl-sn-glycerol 3-phosphate => CDP-1,2-ditetradecanoylglycerol + Diphosphate in the cytosol. CDP-diacylglycerol synthetase (n-C14:0) (EC 2.7.7.41), encoded by WP_020214187.1 or WP_081621327.1.
- CDP-1,2-ditetradecanoylglycerol + L-Serine => CMP + H+ + Phosphatidylserine (ditetradecanoyl, n-C14:0) in the cytosol. Phosphatidylserine syntase (n-C14:0), encoded by WP_020213551.1.
- H+ + Phosphatidylserine (ditetradecanoyl, n-C14:0) => CO2 + Phosphatidylethanolamine (ditetradecanoyl, n-C14:0) in the cytosol. Phosphatidylserine decarboxylase (n-C14:0), encoded by WP_020214188.1.
- H2O + 1,2-ditetradecanoyl-sn-glycerol 3-phosphate => 1,2-Diacyl-sn-glycerol (ditetradecanoyl, n-C14:0) + Phosphate in the cytosol. Phosphatidate phosphatase (n-C14:0), no gene assigned.
- 1,2-Diacyl-sn-glycerol (ditetradecanoyl, n-C14:0) + ATP => ADP + H+ + 1,2-ditetradecanoyl-sn-glycerol 3-phosphate in the cytosol. Diacylglycerol kinase (n-C14:0), encoded by WP_020211482.1.
- Glycerol 3-phosphate + Cis-tetradec-7-enoyl-[acyl-carrier protein] (n-C14:1) => 1-tetradec-7-enoyl-sn-glycerol 3-phosphate + Acyl carrier protein in the cytosol. Glycerol-3-phosphate acyltransferase (C14:1) (EC 2.3.1.15), no gene assigned.
- 1-tetradec-7-enoyl-sn-glycerol 3-phosphate + Cis-tetradec-7-enoyl-[acyl-carrier protein] (n-C14:1) => Acyl carrier protein + 1,2-ditetradec-7-enoyl-sn-glycerol 3-phosphate in the cytosol. 1-tetradec-7-enoyl-sn-glycerol 3-phosphate O-acyltransferase (n-C14:1) (EC 2.3.1.51), no gene assigned.
- CTP + H+ + 1,2-ditetradec-7-enoyl-sn-glycerol 3-phosphate => CDP-1,2-ditetradec-7-enoylglycerol + Diphosphate in the cytosol. CDP-diacylglycerol synthetase (n-C14:1) (EC 2.7.7.41), encoded by WP_020214187.1.
- CDP-1,2-ditetradec-7-enoylglycerol + H2O => CMP + 2 H+ + 1,2-ditetradec-7-enoyl-sn-glycerol 3-phosphate in the cytosol. CDP-Diacylglycerol pyrophostatase (n-C14:1) (EC 3.6.1.26), no gene assigned.
- Glycerol 3-phosphate + Palmitoyl-ACP (n-C16:0ACP) => 1-hexadecanoyl-sn-glycerol 3-phosphate + Acyl carrier protein in the cytosol. Glycerol-3-phosphate acyltransferase (C16:0) (EC 2.3.1.15), no gene assigned.
- 1-hexadecanoyl-sn-glycerol 3-phosphate + Palmitoyl-ACP (n-C16:0ACP) => Acyl carrier protein + 1,2-dihexadecanoyl-sn-glycerol 3-phosphate in the cytosol. 1-hexadecanoyl-sn-glycerol 3-phosphate O-acyltransferase (n-C16:0) (EC 2.3.1.51), encoded by WP_020213186.1 or WP_020213926.1.
- CTP + H+ + 1,2-dihexadecanoyl-sn-glycerol 3-phosphate => CDP-1,2-dihexadecanoylglycerol + Diphosphate in the cytosol. CDP-diacylglycerol synthetase (n-C16:0) (EC 2.7.7.41), encoded by WP_020214187.1 or WP_081621327.1.
- CDP-1,2-dihexadecanoylglycerol + L-Serine => CMP + H+ + Phosphatidylserine (dihexadecanoyl, n-C16:0) in the cytosol. Phosphatidylserine syntase (n-C16:0) (EC 2.7.8.8), encoded by WP_020213551.1.
- H+ + Phosphatidylserine (dihexadecanoyl, n-C16:0) => CO2 + Phosphatidylethanolamine (dihexadecanoyl, n-C16:0) in the cytosol. Phosphatidylserine decarboxylase (n-C16:0) (EC 4.1.1.65), encoded by WP_020214188.1.
- H2O + 1,2-dihexadecanoyl-sn-glycerol 3-phosphate => 1,2-Diacyl-sn-glycerol (dihexadecanoyl, n-C16:0) + Phosphate in the cytosol. Phosphatidate phosphatase (n-C16:0) (EC 3.1.3.4), no gene assigned.
- 1,2-Diacyl-sn-glycerol (dihexadecanoyl, n-C16:0) + ATP => ADP + H+ + 1,2-dihexadecanoyl-sn-glycerol 3-phosphate in the cytosol. Diacylglycerol kinase (n-C16:0) (EC 2.7.1.107), encoded by WP_020211482.1.
- Glycerol 3-phosphate + Cis-hexadec-9-enoyl-[acyl-carrier protein] (n-C16:1) => 1-hexadec-9-enoyl-sn-glycerol 3-phosphate + Acyl carrier protein in the cytosol. Glycerol-3-phosphate acyltransferase (C16:1) (EC 2.3.1.15), no gene assigned.
- 1-hexadec-9-enoyl-sn-glycerol 3-phosphate + Cis-hexadec-9-enoyl-[acyl-carrier protein] (n-C16:1) => Acyl carrier protein + 1,2-dihexadec-9-enoyl-sn-glycerol 3-phosphate in the cytosol. 1-hexadec-7-enoyl-sn-glycerol 3-phosphate O-acyltransferase (n-C16:1) (EC 2.3.1.51), encoded by WP_020213926.1.
- CTP + H+ + 1,2-dihexadec-9-enoyl-sn-glycerol 3-phosphate => CDP-1,2-dihexadec-9-enoylglycerol + Diphosphate in the cytosol. CDP-diacylglycerol synthetase (n-C16:1) (EC 2.7.7.41), encoded by WP_020214187.1 or WP_081621327.1.
- CDP-1,2-dihexadec-9-enoylglycerol + L-Serine => CMP + H+ + Phosphatidylserine (dihexadec-9-enoyl, n-C16:1) in the cytosol. Phosphatidylserine syntase (n-C16:1) (EC 2.7.8.8), encoded by WP_020213551.1.
- H+ + Phosphatidylserine (dihexadec-9-enoyl, n-C16:1) => CO2 + Phosphatidylethanolamine (dihexadec-9enoyl, n-C16:1) in the cytosol. Phosphatidylserine decarboxylase (n-C16:1) (EC 4.1.1.65), encoded by WP_020214188.1.
- H2O + 1,2-dihexadec-9-enoyl-sn-glycerol 3-phosphate => 1,2-Diacyl-sn-glycerol (dihexadec-9-enoyl, n-C16:1) + Phosphate in the cytosol. Phosphatidate phosphatase (n-C16:1), no gene assigned.
- 1,2-Diacyl-sn-glycerol (dihexadec-9-enoyl, n-C16:1) + ATP => ADP + H+ + 1,2-dihexadec-9-enoyl-sn-glycerol 3-phosphate in the cytosol. Diacylglycerol kinase (n-C16:1), encoded by WP_020211482.1.
- Glycerol 3-phosphate + Octadecanoyl-ACP (n-C18:0ACP) => 1-octadecanoyl-sn-glycerol 3-phosphate + Acyl carrier protein in the cytosol. Glycerol-3-phosphate acyltransferase (C18:0) (EC 2.3.1.15), no gene assigned.
- 1-octadecanoyl-sn-glycerol 3-phosphate + Octadecanoyl-ACP (n-C18:0ACP) => Acyl carrier protein + 1,2-dioctadecanoyl-sn-glycerol 3-phosphate in the cytosol. 1-octadecanoyl-sn-glycerol 3-phosphate O-acyltransferase (n-C18:0) (EC 2.3.1.51), encoded by WP_020213926.1.
- CTP + H+ + 1,2-dioctadecanoyl-sn-glycerol 3-phosphate => CDP-1,2-dioctadecanoylglycerol + Diphosphate in the cytosol. CDP-diacylglycerol synthetase (n-C18:0) (EC 2.7.7.41), encoded by WP_020214187.1 or WP_081621327.1.
- CDP-1,2-dioctadecanoylglycerol + Glycerol 3-phosphate => CMP + H+ + Phosphatidylglycerophosphate (dioctadecanoyl, n-C18:0) in the cytosol. Phosphatidylglycerol synthase (n-C18:0) (EC 2.7.8.5), no gene assigned.
- CDP-1,2-dioctadecanoylglycerol + L-Serine => CMP + H+ + Phosphatidylserine (dioctadecanoyl, n-C18:0) in the cytosol. Phosphatidylserine syntase (n-C18:0) (EC 2.7.8.8), encoded by WP_020213551.1.
- H+ + Phosphatidylserine (dioctadecanoyl, n-C18:0) => CO2 + Phosphatidylethanolamine (dioctadecanoyl, n-C18:0) in the cytosol. Phosphatidylserine decarboxylase (n-C18:0) (EC 4.1.1.65), encoded by WP_020214188.1.
- H2O + 1,2-dioctadecanoyl-sn-glycerol 3-phosphate => 1,2-Diacyl-sn-glycerol (dioctadecanoyl, n-C18:0) + Phosphate in the cytosol. Phosphatidate phosphatase (n-C18:0), no gene assigned.
- 1,2-Diacyl-sn-glycerol (dioctadecanoyl, n-C18:0) + ATP => ADP + H+ + 1,2-dioctadecanoyl-sn-glycerol 3-phosphate in the cytosol. Diacylglycerol kinase (n-C18:0), encoded by WP_020211482.1.
- Glycerol 3-phosphate + Cis-octadec-11-enoyl-[acyl-carrier protein] (n-C18:1) => 1-octadec-11-enoyl-sn-glycerol 3-phosphate + Acyl carrier protein in the cytosol. Glycerol-3-phosphate acyltransferase (C18:1) (EC 2.3.1.15), no gene assigned.
- 1-octadec-11-enoyl-sn-glycerol 3-phosphate + Cis-octadec-11-enoyl-[acyl-carrier protein] (n-C18:1) => Acyl carrier protein + 1,2-dioctadec-11-enoyl-sn-glycerol 3-phosphate in the cytosol. 1-octadec-7-enoyl-sn-glycerol 3-phosphate O-acyltransferase (n-C18:1) (EC 2.3.1.51), encoded by WP_020213926.1.
- CTP + H+ + 1,2-dioctadec-11-enoyl-sn-glycerol 3-phosphate => CDP-1,2-dioctadec-11-enoylglycerol + Diphosphate in the cytosol. CDP-diacylglycerol synthetase (n-C18:1) (EC 2.7.7.41), encoded by WP_020214187.1 or WP_081621327.1.
- CDP-1,2-dioctadec-11-enoylglycerol + L-Serine => CMP + H+ + Phosphatidylserine (dioctadec-11-enoyl, n-C18:1) in the cytosol. Phosphatidylserine syntase (n-C18:1) (EC 2.7.8.8), encoded by WP_020213551.1.
- H+ + Phosphatidylserine (dioctadec-11-enoyl, n-C18:1) => CO2 + Phosphatidylethanolamine (dioctadec-11-enoyl, n-C18:1) in the cytosol. Phosphatidylserine decarboxylase (n-C18:1) (EC 4.1.1.65), encoded by WP_020214188.1.
- Glycerol 3-phosphate + Nicotinamide adenine dinucleotide <=> Dihydroxyacetone phosphate + H+ + Nicotinamide adenine dinucleotide - reduced in the cytosol. Glycerol-3-phosphate dehydrogenase (NAD) (EC 1.1.1.94), encoded by WP_020212932.1.
- 2-Acyl-sn-glycero-3-phosphoethanolamine (n-C18:1) + H2O => Sn-Glycero-3-phosphoethanolamine + H+ + Octadecenoate (n-C18:1) in the cytosol. Lysophospholipase L2 (2-acylglycerophosphoethanolamine, n-C18:1), no gene assigned.
- Sn-Glycero-3-phosphoethanolamine + H2O => Ethanolamine + Glycerol 3-phosphate + H+ in the cytosol. Glycerophosphodiester phosphodiesterase (Glycerophosphoethanolamine) (EC 3.1.4.46), encoded by WP_020213304.1.
- 2-Acyl-sn-glycero-3-phosphoethanolamine (n-C18:1) + ATP + Octadecenoate (n-C18:1) => AMP + Phosphatidylethanolamine (dioctadec-11-enoyl, n-C18:1) + Diphosphate in the cytosol. 2-acyl-glycerophospho-ethanolamine acyltransferase (n-C18:1), no gene assigned.
- 2-Acyl-sn-glycero-3-phosphoglycerol (n-C18:1) + ATP + Octadecenoate (n-C18:1) => AMP + Phosphatidylglycerol (dioctadec-11-enoyl, n-C18:1) + Diphosphate in the cytosol. 2-acyl-glycerophospho-glycerol acyltransferase (n-C18:1), no gene assigned.
- H2O + Phosphatidylglycerophosphate (dioctadecanoyl, n-C18:0) => Phosphatidylglycerol (dioctadecanoyl, n-C18:0) + Phosphate in the periplasm. Phosphatidylglycerol phosphate phosphatase (periplasm, n-C18:0) (EC 3.1.3.27), no gene assigned.
- H2O + Phosphatidylglycerol (dioctadecanoyl, n-C18:0) => 2-Acyl-sn-glycero-3-phosphoglycerol (n-C18:0) + H+ + Octadecanoate (n-C18:0) in the periplasm. Phospholipase A1 (phosphatidylglycerol, n-C18:0) (periplasm), encoded by WP_051087084.1.
- H2O + Phosphatidylglycerol (dioctadecanoyl, n-C18:0) => 1-Acyl-sn-glycero-3-phosphoglycerol (n-C18:0) + H+ + Octadecanoate (n-C18:0) in the periplasm. Phospholipase A2 (phosphatidylglycerol, n-C18:0) (periplasm), encoded by WP_051087084.1.
- 1-Acyl-sn-glycero-3-phosphoglycerol (n-C18:0) + H2O => Glycerophosphoglycerol + H+ + Octadecanoate (n-C18:0) in the periplasm. Lysophospholipase L1 (2-acylglycerophosphoglycerol, n-C18:0) (periplasm), no gene assigned.
- H2O + Phosphatidylethanolamine (ditetradec-7-enoyl, n-C14:1) => 2-Acyl-sn-glycero-3-phosphoethanolamine (n-C14:1) + H+ + Tetradecenoate (n-C14:1) in the periplasm. Phospholipase A1 (phosphatidylethanolamine, n-C14:1) (periplasm), encoded by WP_051087084.1.
- H2O + Phosphatidylethanolamine (dioctadec-11-enoyl, n-C18:1) => 2-Acyl-sn-glycero-3-phosphoethanolamine (n-C18:1) + H+ + Octadecenoate (n-C18:1) in the periplasm. Phospholipase A1 (phosphatidylethanolamine, n-C18:1) (periplasm), encoded by WP_051087084.1.
- H2O + Phosphatidylglycerol (didodecanoyl, n-C12:0) => 2-Acyl-sn-glycero-3-phosphoglycerol (n-C12:0) + Dodecanoate (n-C12:0) + H+ in the periplasm. Phospholipase A1 (phosphatidylglycerol, n-C12:0) (periplasm), encoded by WP_051087084.1.
- H2O + Phosphatidylglycerol (ditetradecanoyl, n-C14:0) => 2-Acyl-sn-glycero-3-phosphoglycerol (n-C14:0) + H+ + Tetradecanoate (n-C14:0) in the periplasm. Phospholipase A1 (phosphatidylglycerol, n-C14:0) (periplasm), encoded by WP_051087084.1.
- H2O + Phosphatidylglycerol (ditetradec-7-enoyl, n-C14:1) => 2-Acyl-sn-glycero-3-phosphoglycerol (n-C14:1) + H+ + Tetradecenoate (n-C14:1) in the periplasm. Phospholipase A1 (phosphatidylglycerol, n-C14:1) (periplasm), encoded by WP_051087084.1.
- H2O + Phosphatidylglycerol (dihexadecanoyl, n-C16:0) => 2-Acyl-sn-glycero-3-phosphoglycerol (n-C16:0) + H+ + Hexadecanoate (n-C16:0) in the periplasm. Phospholipase A1 (phosphatidylglycerol, n-C16:0) (periplasm), encoded by WP_051087084.1.
- H2O + Phosphatidylglycerol (dihexadec-9-enoyl, n-C16:1) => 2-Acyl-sn-glycero-3-phosphoglycerol (n-C16:1) + H+ + Hexadecenoate (n-C16:1) in the periplasm. Phospholipase A1 (phosphatidylglycerol, n-C16:1) (periplasm), encoded by WP_051087084.1.
- H2O + Phosphatidylglycerol (dioctadec-11-enoyl, n-C18:1) => 2-Acyl-sn-glycero-3-phosphoglycerol (n-C18:1) + H+ + Octadecenoate (n-C18:1) in the periplasm. Phospholipase A1 (phosphatidylglycerol, n-C18:1) (periplasm), encoded by WP_051087084.1.
- H2O + 1,2-didodecanoyl-sn-glycerol 3-phosphate => 1-dodecanoyl-sn-glycerol 3-phosphate + Dodecanoate (n-C12:0) + H+ in the periplasm. Phospholipase A2 (phosphatidate, n-C12:0) (periplasm) (EC 3.1.1.4), encoded by WP_051087084.1.
- 1-dodecanoyl-sn-glycerol 3-phosphate + H2O => Dodecanoate (n-C12:0) + Glycerol 3-phosphate + H+ in the periplasm. Lysophospholipase L1 (2-acylglycerophosphotidate, n-C12:0) (periplasm) (EC 3.1.1.5), no gene assigned.
- H2O + 1,2-ditetradecanoyl-sn-glycerol 3-phosphate => 1-tetradecanoyl-sn-glycerol 3-phosphate + H+ + Tetradecanoate (n-C14:0) in the periplasm. Phospholipase A2 (phosphatidate, n-C14:0) (periplasm) (EC 3.1.1.4), encoded by WP_051087084.1.
- 1-tetradecanoyl-sn-glycerol 3-phosphate + H2O => Glycerol 3-phosphate + H+ + Tetradecanoate (n-C14:0) in the periplasm. Lysophospholipase L1 (2-acylglycerophosphotidate, n-C14:0) (periplasm) (EC 3.1.1.5), no gene assigned.
- H2O + 1,2-ditetradec-7-enoyl-sn-glycerol 3-phosphate => 1-tetradec-7-enoyl-sn-glycerol 3-phosphate + H+ + Tetradecenoate (n-C14:1) in the periplasm. Phospholipase A2 (phosphatidate, n-C14:1) (periplasm) (EC 3.1.1.4), encoded by WP_051087084.1.
- 1-tetradec-7-enoyl-sn-glycerol 3-phosphate + H2O => Glycerol 3-phosphate + H+ + Tetradecenoate (n-C14:1) in the periplasm. Lysophospholipase L1 (2-acylglycerophosphotidate, n-C14:1) (periplasm) (EC 3.1.1.5), no gene assigned.
- H2O + 1,2-dihexadecanoyl-sn-glycerol 3-phosphate => 1-hexadecanoyl-sn-glycerol 3-phosphate + H+ + Hexadecanoate (n-C16:0) in the periplasm. Phospholipase A2 (phosphatidate, n-C16:0) (periplasm) (EC 3.1.1.4), encoded by WP_051087084.1.
- 1-hexadecanoyl-sn-glycerol 3-phosphate + H2O => Glycerol 3-phosphate + H+ + Hexadecanoate (n-C16:0) in the periplasm. Lysophospholipase L1 (2-acylglycerophosphotidate, n-C16:0) (periplasm) (EC 3.1.1.5), no gene assigned.
- H2O + 1,2-dihexadec-9-enoyl-sn-glycerol 3-phosphate => 1-hexadec-9-enoyl-sn-glycerol 3-phosphate + H+ + Hexadecenoate (n-C16:1) in the periplasm. Phospholipase A2 (phosphatidate, n-C16:1) (periplasm), encoded by WP_051087084.1.
- 1-hexadec-9-enoyl-sn-glycerol 3-phosphate + H2O => Glycerol 3-phosphate + H+ + Hexadecenoate (n-C16:1) in the periplasm. Lysophospholipase L1 (2-acylglycerophosphotidate, n-C16:1) (periplasm), no gene assigned.
- H2O + 1,2-dioctadecanoyl-sn-glycerol 3-phosphate => 1-octadecanoyl-sn-glycerol 3-phosphate + H+ + Octadecanoate (n-C18:0) in the periplasm. Phospholipase A2 (phosphatidate, n-C18:0) (periplasm) (EC 3.1.1.4), encoded by WP_051087084.1.
- 1-octadecanoyl-sn-glycerol 3-phosphate + H2O => Glycerol 3-phosphate + H+ + Octadecanoate (n-C18:0) in the periplasm. Lysophospholipase L1 (2-acylglycerophosphotidate, n-C18:0) (periplasm) (EC 3.1.1.5), no gene assigned.
- H2O + 1,2-dioctadec-11-enoyl-sn-glycerol 3-phosphate => 1-octadec-11-enoyl-sn-glycerol 3-phosphate + H+ + Octadecenoate (n-C18:1) in the periplasm. Phospholipase A2 (phosphatidate, n-C18:1) (periplasm), encoded by WP_051087084.1.
- 1-octadec-11-enoyl-sn-glycerol 3-phosphate + H2O => Glycerol 3-phosphate + H+ + Octadecenoate (n-C18:1) in the periplasm. Lysophospholipase L1 (2-acylglycerophosphotidate, n-C18:1) (periplasm), no gene assigned.
- H2O + Phosphatidylethanolamine (didodecanoyl, n-C12:0) => 1-Acyl-sn-glycero-3-phosphoethanolamine (n-C12:0) + Dodecanoate (n-C12:0) + H+ in the periplasm. Phospholipase A2 (phosphatidylethanolamine, n-C12:0) (periplasm), encoded by WP_051087084.1.
- 1-Acyl-sn-glycero-3-phosphoethanolamine (n-C12:0) + H2O => Dodecanoate (n-C12:0) + Sn-Glycero-3-phosphoethanolamine + H+ in the periplasm. Lysophospholipase L1 (2-acylglycerophosphoethanolamine, n-C12:0) (periplasm), no gene assigned.
- H2O + Phosphatidylethanolamine (ditetradecanoyl, n-C14:0) => 1-Acyl-sn-glycero-3-phosphoethanolamine (n-C14:0) + H+ + Tetradecanoate (n-C14:0) in the periplasm. Phospholipase A2 (phosphatidylethanolamine, n-C14:0) (periplasm), encoded by WP_051087084.1.
- 1-Acyl-sn-glycero-3-phosphoethanolamine (n-C14:0) + H2O => Sn-Glycero-3-phosphoethanolamine + H+ + Tetradecanoate (n-C14:0) in the periplasm. Lysophospholipase L1 (2-acylglycerophosphoethanolamine, n-C14:0) (periplasm), no gene assigned.
- H2O + Phosphatidylethanolamine (dihexadecanoyl, n-C16:0) => 1-Acyl-sn-glycero-3-phosphoethanolamine (n-C16:0) + H+ + Hexadecanoate (n-C16:0) in the periplasm. Phospholipase A2 (phosphatidylethanolamine, n-C16:0) (periplasm), encoded by WP_051087084.1.
- 1-Acyl-sn-glycero-3-phosphoethanolamine (n-C16:0) + H2O => Sn-Glycero-3-phosphoethanolamine + H+ + Hexadecanoate (n-C16:0) in the periplasm. Lysophospholipase L1 (2-acylglycerophosphoethanolamine, n-C16:0) (periplasm), no gene assigned.
- H2O + Phosphatidylethanolamine (dihexadec-9enoyl, n-C16:1) => 1-Acyl-sn-glycero-3-phosphoethanolamine (n-C16:1) + H+ + Hexadecenoate (n-C16:1) in the periplasm. Phospholipase A2 (phosphatidylethanolamine, n-C16:1) (periplasm), encoded by WP_051087084.1.
- 1-Acyl-sn-glycero-3-phosphoethanolamine (n-C16:1) + H2O => Sn-Glycero-3-phosphoethanolamine + H+ + Hexadecenoate (n-C16:1) in the periplasm. Lysophospholipase L1 (2-acylglycerophosphoethanolamine, n-C16:1) (periplasm), no gene assigned.
- H2O + Phosphatidylethanolamine (dioctadecanoyl, n-C18:0) => 1-Acyl-sn-glycero-3-phosphoethanolamine (n-C18:0) + H+ + Octadecanoate (n-C18:0) in the periplasm. Phospholipase A2 (phosphatidylethanolamine, n-C18:0) (periplasm), encoded by WP_051087084.1.
- 1-Acyl-sn-glycero-3-phosphoethanolamine (n-C18:0) + H2O => Sn-Glycero-3-phosphoethanolamine + H+ + Octadecanoate (n-C18:0) in the periplasm. Lysophospholipase L1 (2-acylglycerophosphoethanolamine, n-C18:0) (periplasm), no gene assigned.

Genes: WP_020213926.1, WP_020213186.1, WP_020211482.1, WP_020214187.1, WP_081621327.1, WP_020212932.1, WP_020213304.1, WP_051087084.1, WP_020214188.1, WP_020213551.1